A KEGG organism pathway
Organism: Woeseia oceani (Prokaryotes > Bacteria > other Gammaproteobacteria > Woeseia)
Projected from a reference pathway through KEGG orthologs, so not all of it need apply to this organism.

Reaction sequence 1 (genes listed for only part of it):
1) UDP-N-acetyl-alpha-D-glucosamine => UDP-3-O-(3-hydroxytetradecanoyl)-N-acetylglucosamine. (3R)-3-Hydroxytetradecanoyl-[acyl-carrier protein] + UDP-N-acetyl-alpha-D-glucosamine <=> Acyl-carrier protein + UDP-3-O-(3-hydroxytetradecanoyl)-N-acetylglucosamine (R04567, EC 2.3.1.129). Catalysed by UDP-N-acetylglucosamine acyltransferase: BA177_07610.
2) UDP-3-O-(3-hydroxytetradecanoyl)-N-acetylglucosamine => UDP-3-O-(3-hydroxytetradecanoyl)-D-glucosamine. UDP-3-O-(3-hydroxytetradecanoyl)-N-acetylglucosamine + H2O <=> UDP-3-O-(3-hydroxytetradecanoyl)-D-glucosamine + Acetate (R04587, EC 3.5.1.108). Catalysed by UDP-3-O-[3-hydroxymyristoyl] N-acetylglucosamine deacetylase: BA177_14125.
3) UDP-3-O-(3-hydroxytetradecanoyl)-D-glucosamine => UDP-2,3-bis(3-hydroxytetradecanoyl)glucosamine. UDP-3-O-(3-hydroxytetradecanoyl)-D-glucosamine + (3R)-3-Hydroxytetradecanoyl-[acyl-carrier protein] <=> UDP-2,3-bis(3-hydroxytetradecanoyl)glucosamine + Acyl-carrier protein (R04550, EC 2.3.1.191). Catalysed by UDP-3-O-[3-hydroxymyristoyl] glucosamine N-acyltransferase: BA177_07600.
4) UDP-2,3-bis(3-hydroxytetradecanoyl)glucosamine => Lipid X. UDP-2,3-bis(3-hydroxytetradecanoyl)glucosamine + H2O <=> UMP + Lipid X (R04549, EC 3.6.1.54). Catalysed by UDP-2,3-diacylglucosamine hydrolase: BA177_06490.
5) UDP-2,3-bis(3-hydroxytetradecanoyl)glucosamine + Lipid X => Lipid A disaccharide. UDP-2,3-bis(3-hydroxytetradecanoyl)glucosamine + Lipid X <=> UDP + Lipid A disaccharide (R04606, EC 2.4.1.182). Catalysed by lipid-A-disaccharide synthase: BA177_07615.
6) Lipid A disaccharide => 2,3,2'3'-Tetrakis(3-hydroxytetradecanoyl)-D-glucosaminyl-1,6-beta-D-glucosamine 1,4'-bisphosphate. ATP + Lipid A disaccharide <=> ADP + 2,3,2'3'-Tetrakis(3-hydroxytetradecanoyl)-D-glucosaminyl-1,6-beta-D-glucosamine 1,4'-bisphosphate (R04657, EC 2.7.1.130). Catalysed by tetraacyldisaccharide 4'-kinase: BA177_07900.
7) 2,3,2'3'-Tetrakis(3-hydroxytetradecanoyl)-D-glucosaminyl-1,6-beta-D-glucosamine 1,4'-bisphosphate => 3-Deoxy-D-manno-octulosonyl-lipid IV(A). 2,3,2'3'-Tetrakis(3-hydroxytetradecanoyl)-D-glucosaminyl-1,6-beta-D-glucosamine 1,4'-bisphosphate + CMP-3-deoxy-D-manno-octulosonate <=> 3-Deoxy-D-manno-octulosonyl-lipid IV(A) + CMP (R04658, EC 2.4.99.12). Catalysed by 3-deoxy-D-manno-octulosonic-acid transferase: BA177_14455.
8) 3-Deoxy-D-manno-octulosonyl-lipid IV(A) => KDO2-lipid IVA. 3-Deoxy-D-manno-octulosonyl-lipid IV(A) + CMP-3-deoxy-D-manno-octulosonate <=> KDO2-lipid IVA + CMP (R05074, EC 2.4.99.13). Catalysed by 3-deoxy-D-manno-octulosonic-acid transferase: BA177_14455.
9) KDO2-lipid IVA => Lauroyl-KDO2-lipid IV(A). Dodecanoyl-[acyl-carrier protein] + KDO2-lipid IVA <=> Lauroyl-KDO2-lipid IV(A) + Acyl-carrier protein (R05146, EC 2.3.1.241). Catalysed by Kdo2-lipid IVA lauroyltransferase/acyltransferase: BA177_03075.
10) Lauroyl-KDO2-lipid IV(A) => KDO2-lipid A. Reaction R05075. No gene is listed for this step.

Further reactions:
  3-Deoxy-D-manno-octulosonyl-lipid IV(A) => 4-O-Phospho-alpha-Kdo-(2->6)-lipid IVA. 3-Deoxy-D-manno-octulosonyl-lipid IV(A) + ATP <=> 4-O-Phospho-alpha-Kdo-(2->6)-lipid IVA + ADP (R09767, EC 2.7.1.166). Catalysed by 3-deoxy-D-manno-octulosonic acid kinase: BA177_03070.
  D-Arabinose 5-phosphate => 3-Deoxy-D-manno-octulosonate 8-phosphate. 3-Deoxy-D-manno-octulosonate 8-phosphate + Orthophosphate <=> Phosphoenolpyruvate + D-Arabinose 5-phosphate + H2O (R03254, EC 2.5.1.55). Catalysed by 2-dehydro-3-deoxyphosphooctonate aldolase (KDO 8-P synthase): BA177_07645.
  3-Deoxy-D-manno-octulosonate 8-phosphate => 3-Deoxy-D-manno-octulosonate. 3-Deoxy-D-manno-octulosonate 8-phosphate + H2O <=> 3-Deoxy-D-manno-octulosonate + Orthophosphate (R03350, EC 3.1.3.45). Catalysed by 3-deoxy-D-manno-octulosonate 8-phosphate phosphatase (KDO 8-P phosphatase): BA177_14280.
  3-Deoxy-D-manno-octulosonate => CMP-3-deoxy-D-manno-octulosonate. CTP + 3-Deoxy-D-manno-octulosonate <=> Diphosphate + CMP-3-deoxy-D-manno-octulosonate (R03351, EC 2.7.7.38). Catalysed by 3-deoxy-manno-octulosonate cytidylyltransferase (CMP-KDO synthetase): BA177_07905.
  Sedoheptulose 7-phosphate <=> D-glycero-beta-D-manno-Heptose 7-phosphate (R05645, EC 5.3.1.28). Catalysed by D-sedoheptulose 7-phosphate isomerase: BA177_14230.
  D-glycero-beta-D-manno-Heptose 7-phosphate => D-glycero-beta-D-manno-Heptose 1,7-bisphosphate. ATP + D-glycero-beta-D-manno-Heptose 7-phosphate <=> ADP + D-glycero-beta-D-manno-Heptose 1,7-bisphosphate (R05646, EC 2.7.1.167). Catalysed by D-beta-D-heptose 7-phosphate kinase / D-beta-D-heptose 1-phosphate adenosyltransferase: BA177_14460.
  D-glycero-beta-D-manno-Heptose 1,7-bisphosphate => D-glycero-beta-D-manno-Heptose 1-phosphate. D-glycero-beta-D-manno-Heptose 1,7-bisphosphate + H2O <=> D-glycero-beta-D-manno-Heptose 1-phosphate + Orthophosphate (R05647, EC 3.1.3.82). Catalysed by D-glycero-D-manno-heptose 1,7-bisphosphate phosphatase: BA177_18210.
  D-glycero-beta-D-manno-Heptose 1-phosphate => ADP-D-glycero-beta-D-manno-heptose. ATP + D-glycero-beta-D-manno-Heptose 1-phosphate <=> Diphosphate + ADP-D-glycero-beta-D-manno-heptose (R05644, EC 2.7.7.70). Catalysed by D-beta-D-heptose 7-phosphate kinase / D-beta-D-heptose 1-phosphate adenosyltransferase: BA177_14460.
  ADP-D-glycero-beta-D-manno-heptose <=> ADP-L-glycero-beta-D-manno-heptose (R05176, EC 5.1.3.20). Catalysed by ADP-L-glycero-D-manno-heptose 6-epimerase: BA177_03055.
  Sedoheptulose 7-phosphate <=> D-glycero-alpha-D-manno-Heptose 7-phosphate (R09769, EC 5.3.1.28). Catalysed by D-sedoheptulose 7-phosphate isomerase: BA177_14230.
  D-glycero-alpha-D-manno-Heptose 1,7-bisphosphate => D-glycero-alpha-D-manno-Heptose 1-phosphate. D-glycero-alpha-D-manno-Heptose 1,7-bisphosphate + H2O <=> D-glycero-alpha-D-manno-Heptose 1-phosphate + Orthophosphate (R09771, EC 3.1.3.83). Catalysed by D-glycero-D-manno-heptose 1,7-bisphosphate phosphatase: BA177_18210.
  Octadecanoyl-[acyl-carrier protein] + H. pylori KDO2-lipid IVA <=> Stearoyl-KDO2-lipid IVA + Acyl-carrier protein (R12193, EC 2.3.1.-). Catalysed by Kdo2-lipid IVA lauroyltransferase/acyltransferase: BA177_03075.
  D-Arabinose 5-phosphate <=> D-Ribulose 5-phosphate (R01530, EC 5.3.1.13). Catalysed by arabinose-5-phosphate isomerase: BA177_14275.
  3-Deoxy-D-manno-octulosonyl-lipid IV(A) + CMP-3-deoxy-D-manno-octulosonate <=> Di[3-deoxy-D-manno-octulosonyl]-lipid IV(A) + CMP (R06285, EC 2.4.99.13). Catalysed by 3-deoxy-D-manno-octulosonic-acid transferase: BA177_14455.

Other genes on the map:
  BA177_03060: lipopolysaccharide heptosyltransferase II [K02843; EC 2.4.99.24]

Name of this pathway: Lipopolysaccharide biosynthesis - Woeseia oceani
KEGG pathway woc00540
Class: Metabolism > Glycan biosynthesis and metabolism
